Organism: Dioscorea dumetorum
Source: MapMan bin assignment (PLAZA 5.0)

Genes assigned to this bin (42):
DDU879G0283 DDU773G0014 DDU314G0490 DDU388G0011 DDU407G0088 DDU486G0006 DDU874G0001 DDU276G0003 DDU801G0460 DDU773G0001 DDU434G0001 DDU619G0007 DDU016G0002 DDU204G0001 DDU556G0770 DDU274G0160 DDU749G0004 DDU407G0496 DDU556G0012 DDU002G0593 DDU748G0035 DDU017G0011 DDU524G0580 DDU407G0475 DDU590G0011
DDU228G0012 DDU182G0014 DDU440G0212 DDU102G0250 DDU407G0447 DDU240G0015 DDU284G0012 DDU556G1425 DDU524G0204 DDU521G0455 DDU481G0013 DDU206G0005 DDU556G0100 DDU879G0112 DDU256G0049 DDU272G0369 DDU469G0137

MapMan bin: Enzyme classification > EC_3 hydrolases > EC_3.1 hydrolase acting on ester bond
Identifier: 50.3.1
Parent bin: Enzyme classification > EC_3 hydrolases
